Pathway: Methane metabolism - Chloracidobacterium thermophilum
KEGG pathway ctm00680
Organism: Chloracidobacterium thermophilum (Prokaryotes > Bacteria > Acidobacteriota > Chloracidobacterium)
Projected from a reference pathway through KEGG orthologs, so not all of it need apply to this organism.
Class: Metabolism > Energy metabolism

Methane is metabolized principally by methanotrophs and methanogens in the global carbon cycle. Methanotrophs consume methane as the only source of carbon, while methanogens produce methane as a metabolic byproduct. Methylotrophs, which are microorganisms that can obtain energy for growth by oxidizing one-carbon compounds, such as methanol and methane, are situated between methanotrophs and methanogens. Methanogens can obtain energy for growth by converting a limited number of substrates to methane under anaerobic conditions. Three types of methanogenic pathways are known: CO2 to methane, methanol to methane, and acetate to methane. Methanogens use 2-mercaptoethanesulfonate (CoM; coenzyme M) as the terminal methyl carrier in methanogenesis and have four enzymes for CoM biosynthesis. Coenzyme B-Coenzyme M heterodisulfide reductase (Hdr), requiring for the final reaction steps of methanogenic pathway, is divided into two types: cytoplasmic HdrABC in most methanogens and membrane-bound HdrED in Methanosarcina species. In methanotrophs and methyltrophs methane is oxidized to form formaldehyde, which is at the diverging point for further oxidation to CO2 for energy source and assimilation for biosynthesis. There are three pathways that convert formaldehyde to C2 or C3 compounds: serine pathway, ribulose monophosphate pathway, and xylulose monophosphate pathway. The first two pathways are found in prokaryotes and the third is found in yeast. As a special case of methylotrophs, various amines can be used as carbon sources in trimethylamine metabolism.

## Serine biosynthesis, glycerate-3P => serine (module M00020, partly present)
(1) 3-Phospho-D-glycerate => 3-Phosphonooxypyruvate. 3-Phospho-D-glycerate + NAD+ <=> 3-Phosphonooxypyruvate + NADH + H+ (R01513, EC 1.1.1.95). Catalysed by D-3-phosphoglycerate dehydrogenase / 2-oxoglutarate reductase: Cabther_A0892.
(2) 3-Phosphonooxypyruvate => O-Phospho-L-serine. O-Phospho-L-serine + 2-Oxoglutarate <=> 3-Phosphonooxypyruvate + L-Glutamate (R04173, EC 2.6.1.52). Catalysed by phosphoserine aminotransferase: Cabther_A0876.
(3) O-Phospho-L-serine => L-Serine. Reaction R00582. No gene is listed for this step.

## Further reactions
  Glycine => L-Serine. 5,10-Methylenetetrahydrofolate + Glycine + H2O <=> Tetrahydrofolate + L-Serine (R00945, EC 2.1.2.1). Catalysed by glycine hydroxymethyltransferase: Cabther_A1192.
  2-Phospho-D-glycerate <=> Phosphoenolpyruvate. 2-Phospho-D-glycerate <=> Phosphoenolpyruvate + H2O (R00658, EC 4.2.1.11). Catalysed by enolase 1/2/3: Cabther_A0402.
  Phosphoenolpyruvate => Oxaloacetate. Orthophosphate + Oxaloacetate <=> H2O + Phosphoenolpyruvate + CO2 (R00345, EC 4.1.1.31). Catalysed by phosphoenolpyruvate carboxylase: Cabther_A2240.
  Oxaloacetate => (S)-Malate. (S)-Malate + NAD+ <=> Oxaloacetate + NADH + H+ (R00342, EC 1.1.1.37). Catalysed by malate dehydrogenase: Cabther_B0639.
  Acetate <=> Acetyl phosphate. ATP + Acetate <=> ADP + Acetyl phosphate (R00315, EC 2.7.2.1). Catalysed by acetate kinase: Cabther_B0746.
  Acetyl phosphate <=> Acetyl-CoA. Acetyl-CoA + Orthophosphate <=> CoA + Acetyl phosphate (R00230, EC 2.3.1.8). Catalysed by phosphate acetyltransferase: Cabther_A1909.
  Acetate <=> Acetyl-CoA. ATP + Acetate + CoA <=> AMP + Diphosphate + Acetyl-CoA (R00235, EC 6.2.1.1). Catalysed by acetyl-CoA synthetase: Cabther_B0662.
  (2R)-3-Sulfolactate => 3-Sulfopyruvate. (2R)-3-Sulfolactate + NAD+ <=> 3-Sulfopyruvate + NADH + H+ (R07136, EC 1.1.1.37). Catalysed by malate dehydrogenase: Cabther_B0639.
  Glycerone phosphate <=> D-Fructose 1,6-bisphosphate. D-Fructose 1,6-bisphosphate <=> Glycerone phosphate + D-Glyceraldehyde 3-phosphate (R01068, EC 4.1.2.13). Catalysed by fructose-bisphosphate aldolase, class I: Cabther_A1736.
  D-Fructose 1,6-bisphosphate => D-Fructose 6-phosphate. D-Fructose 1,6-bisphosphate + H2O <=> D-Fructose 6-phosphate + Orthophosphate (R00762, EC 3.1.3.11). Catalysed by fructose-1,6-bisphosphatase II / sedoheptulose-1,7-bisphosphatase: Cabther_A1241.
  D-Fructose 6-phosphate => D-Fructose 1,6-bisphosphate. ATP + D-Fructose 6-phosphate <=> ADP + D-Fructose 1,6-bisphosphate (R00756, EC 2.7.1.11). Catalysed by 6-phosphofructokinase 1: Cabther_B0127; ATP-dependent phosphofructokinase / diphosphate-dependent phosphofructokinase: Cabther_A1892.
  L-Serine => 5,10-Methylenetetrahydromethanopterin. L-Serine + 5,6,7,8-Tetrahydromethanopterin <=> 5,10-Methylenetetrahydromethanopterin + Glycine + H2O (R09099, EC 2.1.2.1). Catalysed by glycine hydroxymethyltransferase: Cabther_A1192.
  2-Phospho-D-glycerate <=> 3-Phospho-D-glycerate (R01518, EC 5.4.2.11). Catalysed by 2,3-bisphosphoglycerate-dependent phosphoglycerate mutase: Cabther_A2018.
